tRNA modification in Comamonas thiooxydans CNB-1

Genome GCF_000093145.3 (Betaproteobacteria); 38 of 67 orthologous groups present.

- DusA, tRNA-dihydrouridine synthase (COG0042; EC 1.3.1.91): CTCNB1_RS05320 (WP_012837302.1, 347 aa), CTCNB1_RS12060 (WP_012838391.1, 344 aa), CTCNB1_RS20395 (WP_003071134.1, 354 aa)
  (1) 5,6-dihydrouridine(20) in tRNA + NADP(+) = uridine(20) in tRNA + NADPH + H(+). (2) 5,6-dihydrouridine(20) in tRNA + NAD(+) = uridine(20) in tRNA + NADH + H(+)
- MiaA, tRNA A37 N6-isopentenylltransferase MiaA (COG0324; EC 2.5.1.75): CTCNB1_RS05550 (WP_012837330.1, 335 aa)
  adenosine(37) in tRNA + dimethylallyl diphosphate = N(6)-dimethylallyladenosine(37) in tRNA + diphosphate
- MiaB, tRNA A37 methylthiotransferase MiaB (COG0621; EC 2.8.4.3): CTCNB1_RS08410 (WP_012837786.1, 468 aa), CTCNB1_RS20785 (WP_003071003.1, 442 aa)
  N(6)-dimethylallyladenosine(37) in tRNA + (sulfur carrier)-SH + AH2 + 2 S-adenosyl-L-methionine = 2-methylsulfanyl-N(6)-dimethylallyladenosine(37) in tRNA + (sulfur carrier)-H + 5'-deoxyadenosine + L-methionine + A + S-adenosyl-L-homocysteine + 2 H(+)
- TsaB, tRNA A37 threonylcarbamoyladenosine modification protein TsaB (COG1214): CTCNB1_RS23350 (WP_012840216.1, 238 aa)
- TsaC, tRNA A37 threonylcarbamoyladenosine synthetase subunit TsaC/SUA5/YrdC (COG0009; EC 2.7.7.87): CTCNB1_RS04250 (WP_012837154.1, 214 aa), CTCNB1_RS23305 (WP_012840208.1, 332 aa)
  L-threonine + hydrogencarbonate + ATP = L-threonylcarbamoyladenylate + diphosphate + H2O
- TsaD, tRNA A37 threonylcarbamoyltransferase TsaD (COG0533; EC 2.3.1.234): CTCNB1_RS17685 (WP_012839297.1, 346 aa)
  L-threonylcarbamoyladenylate + adenosine(37) in tRNA = N(6)-L-threonylcarbamoyladenosine(37) in tRNA + AMP + H(+)
- TsaE, tRNA A37 threonylcarbamoyladenosine biosynthesis protein TsaE (COG0802): CTCNB1_RS05645 (WP_003064470.1, 173 aa)
- TcdA, tRNA A37 threonylcarbamoyladenosine dehydratase (COG1179): CTCNB1_RS08355 (WP_012837778.1, 274 aa)
- TrmB, tRNA G46 N7-methylase TrmB (COG0220; EC 2.1.1.33): CTCNB1_RS12365 (WP_003074922.1, 244 aa)
  guanosine(46) in tRNA + S-adenosyl-L-methionine = N(7)-methylguanosine(46) in tRNA + S-adenosyl-L-homocysteine
- TrmD, tRNA G37 N-methylase TrmD (COG0336; EC 2.1.1.228): CTCNB1_RS04565 (WP_012837206.1, 259 aa)
  guanosine(37) in tRNA + S-adenosyl-L-methionine = N(1)-methylguanosine(37) in tRNA + S-adenosyl-L-homocysteine + H(+)
- MnmA, tRNA U34 2-thiouridine synthase MnmA/TrmU, contains the PP-loop ATPase domain (COG0482; EC 2.8.1.13): CTCNB1_RS23870 (WP_012840296.1, 376 aa)
  S-sulfanyl-L-cysteinyl-[protein] + uridine(34) in tRNA + AH2 + ATP = 2-thiouridine(34) in tRNA + L-cysteinyl-[protein] + A + AMP + diphosphate + H(+)
- MnmC, tRNA U34 5-methylaminomethyl-2-thiouridine-forming methyltransferase MnmC (COG4121; EC 2.1.1.61): CTCNB1_RS16285 (WP_012839090.1, 648 aa)
  5-aminomethyl-2-thiouridine(34) in tRNA + S-adenosyl-L-methionine = 5-methylaminomethyl-2-thiouridine(34) in tRNA + S-adenosyl-L-homocysteine + H(+)
- MnmE, tRNA U34 5-carboxymethylaminomethyl modifying GTPase MnmE/TrmE (COG0486): CTCNB1_RS24405 (WP_012840381.1, 475 aa)
- MnmG, tRNA U34 5-carboxymethylaminomethyl modifying enzyme MnmG/GidA (COG0445): CTCNB1_RS00185 (WP_041743854.1, 654 aa)
- PcnB, tRNA nucleotidyltransferase/poly(A) polymerase (COG0617; EC 2.7.7.72): CTCNB1_RS18575 (WP_012839451.1, 521 aa), CTCNB1_RS21745 (WP_012839947.1, 420 aa)
  a tRNA precursor + 2 CTP + ATP = a tRNA with a 3' CCA end + 3 diphosphate
- QueA, S-adenosylmethionine:tRNA-ribosyltransferase-isomerase (queuine synthetase) (COG0809; EC 2.4.99.17): CTCNB1_RS22705 (WP_012840104.1, 362 aa)
  7-aminomethyl-7-carbaguanosine(34) in tRNA + S-adenosyl-L-methionine = epoxyqueuosine(34) in tRNA + adenine + L-methionine + 2 H(+)
- QueC, 7-cyano-7-deazaguanine synthase (queuosine biosynthesis) (COG0603; EC 6.3.4.20): CTCNB1_RS21735 (WP_012839945.1, 253 aa)
  7-carboxy-7-carbaguanine + NH4(+) + 2 ATP = 7-cyano-7-carbaguanine + 2 AMP + 2 diphosphate + 2 H(+)
- QueD, 6-pyruvoyl-tetrahydropterin synthase (COG0720; EC 4.1.2.50): CTCNB1_RS19725 (WP_003065792.1, 121 aa)
  7,8-dihydroneopterin 3'-triphosphate + H2O = 6-carboxy-5,6,7,8-tetrahydropterin + triphosphate + acetaldehyde + 2 H(+)
- QueE, 7-carboxy-7-deazaguanine synthase NrdG/QueE (COG0602; EC:4.3.99.3): CTCNB1_RS19720 (WP_012839636.1, 212 aa)
  6-carboxy-5,6,7,8-tetrahydropterin + H(+) = 7-carboxy-7-carbaguanine + NH4(+)
- QueFC, NADPH-dependent 7-cyano-7-deazaguanine reductase QueF, C-terminal domain (COG0780; EC 1.7.1.13): CTCNB1_RS04870 (WP_012837253.1, 281 aa)
  7-aminomethyl-7-carbaguanine + 2 NADP(+) = 7-cyano-7-carbaguanine + 2 NADPH + 3 H(+)
- QueG, Epoxyqueuosine reductase QueG (queuosine biosynthesis) (COG1600; EC 1.17.99.6): CTCNB1_RS05650 (WP_041744448.1, 346 aa)
  epoxyqueuosine(34) in tRNA + AH2 = queuosine(34) in tRNA + A + H2O
- SelU, tRNA 2-selenouridine synthase SelU, contains rhodanese domain (COG2603; EC 2.5.1.-): CTCNB1_RS14420 (WP_012838793.1, 351 aa)
- SpoU, tRNA G18 (ribose-2'-O)-methylase SpoU (COG0566; EC 2.1.1.34): CTCNB1_RS15135 (WP_003069467.1, 256 aa), CTCNB1_RS16550 (WP_041744253.1, 263 aa)
  guanosine(18) in tRNA + S-adenosyl-L-methionine = 2'-O-methylguanosine(18) in tRNA + S-adenosyl-L-homocysteine + H(+)
- TadA, tRNA(Arg) A34 adenosine deaminase TadA (COG0590; EC 3.5.4.33): CTCNB1_RS04390 (WP_012837180.1, 162 aa), CTCNB1_RS04425 (WP_012837187.1, 164 aa), CTCNB1_RS06270 (WP_003068863.1, 170 aa), CTCNB1_RS08975 (WP_012837873.1, 457 aa), CTCNB1_RS13930 (WP_012838713.1, 146 aa), CTCNB1_RS22120 (WP_012840011.1, 166 aa)
  adenosine(34) in tRNA + H2O + H(+) = inosine(34) in tRNA + NH4(+)
- RluF, tRNA(Tyr)-35 pseudouridylate synthase RluF (COG1187): CTCNB1_RS01260 (WP_012836733.1, 223 aa), CTCNB1_RS06145 (WP_012837416.1, 248 aa), CTCNB1_RS16930 (WP_012839178.1, 529 aa), CTCNB1_RS21120 (WP_012839847.1, 255 aa), CTCNB1_RS26190 (WP_238553995.1, 671 aa)
- Tgt, Queuine/archaeosine tRNA-ribosyltransferase (COG0343; EC 2.4.2.29): CTCNB1_RS01945 (WP_003065625.1, 390 aa)
  7-aminomethyl-7-carbaguanine + guanosine(34) in tRNA = 7-aminomethyl-7-carbaguanosine(34) in tRNA + guanine
- TilS, tRNA(Ile)-lysidine synthase TilS/MesJ or tRNA-C32 2-thiocytidine synthase TtcA (COG0037; EC 6.3.4.19;EC 2.8.1.-): CTCNB1_RS06105 (WP_041744454.1, 334 aa), CTCNB1_RS21785 (WP_041744347.1, 331 aa)
  cytidine(34) in tRNA(Ile2) + L-lysine + ATP = lysidine(34) in tRNA(Ile2) + AMP + diphosphate + H(+)
- Trm4, tRNA-C34 or C48 C5-methylase Trm4/Trm9 (COG0144; EC:2.1.1.229;EC 2.1.1.-): CTCNB1_RS01810 (WP_012836792.1, 461 aa), CTCNB1_RS04455 (WP_039049851.1, 443 aa)
  5-(carboxymethyl)uridine(34) in tRNA + S-adenosyl-L-methionine = 5-(2-methoxy-2-oxoethyl)uridine(34) in tRNA + S-adenosyl-L-homocysteine
- Trm7, tRNA-C32/G34 (ribose-2'-O)-methylase Trm7 (COG0293; EC 2.1.1.205): CTCNB1_RS16510 (WP_003053442.1, 220 aa)
  cytidine(32)/guanosine(34) in tRNA + 2 S-adenosyl-L-methionine = 2'-O-methylcytidine(32)/2'-O-methylguanosine(34) in tRNA + 2 S-adenosyl-L-homocysteine + 2 H(+)
- TrmA, tRNA/tmRNA/rRNA uracil-C5-methylase, TrmA/RlmC/RlmD family (COG2265; EC 2.1.1.35;EC 2.1.1.189;EC 2.1.1.190): CTCNB1_RS15740 (WP_041744593.1, 499 aa)
  uridine(54) in tRNA + S-adenosyl-L-methionine = 5-methyluridine(54) in tRNA + S-adenosyl-L-homocysteine + H(+); uridine(747) in 23S rRNA + S-adenosyl-L-methionine = 5-methyluridine(747) in 23S rRNA + S-adenosyl-L-homocysteine + H(+); uridine(1939) in 23S rRNA + S-adenosyl-L-methionine = 5-methyluridine(1939) in 23S rRNA + S-adenosyl-L-homocysteine + H(+)
- TrmJ, tRNA-C32,U32 (ribose-2'-O)-methylase TrmJ or a related methyltransferase (COG0565; EC 2.1.1.200): CTCNB1_RS17870 (WP_034352771.1, 266 aa)
  (1) cytidine(32) in tRNA + S-adenosyl-L-methionine = 2'-O-methylcytidine(32) in tRNA + S-adenosyl-L-homocysteine + H(+). (2) uridine(32) in tRNA + S-adenosyl-L-methionine = 2'-O-methyluridine(32) in tRNA + S-adenosyl-L-homocysteine + H(+)
- CmoM, tRNA-U34 5-carboxymethoxyuridine methylase CmoM (COG2227; EC:2.1.1.-): CTCNB1_RS05885 (WP_051517637.1, 214 aa), CTCNB1_RS07345 (WP_003067659.1, 237 aa), CTCNB1_RS23995 (WP_003066861.1, 194 aa)
- TapT, tRNA-U47 aminocarboxypropyltransferase TapT (COG1187; EC:2.5.1.25): CTCNB1_RS01260 (WP_012836733.1, 223 aa), CTCNB1_RS06145 (WP_012837416.1, 248 aa), CTCNB1_RS16930 (WP_012839178.1, 529 aa), CTCNB1_RS21120 (WP_012839847.1, 255 aa), CTCNB1_RS26190 (WP_238553995.1, 671 aa)
  a uridine in tRNA + S-adenosyl-L-methionine = a 3-[(3S)-3-amino-3-carboxypropyl]uridine in tRNA + S-methyl-5'-thioadenosine + H(+)
- TrmL, tRNA(Leu) C34 or U34 (ribose-2'-O)-methylase TrmL, contains SPOUT domain (COG0219; EC 2.1.1.207): CTCNB1_RS20115 (WP_012839697.1, 164 aa)
  (1) cytidine(34) in tRNA + S-adenosyl-L-methionine = 2'-O-methylcytidine(34) in tRNA + S-adenosyl-L-homocysteine + H(+). (2) 5-carboxymethylaminomethyluridine(34) in tRNA(Leu) + S-adenosyl-L-methionine = 5-carboxymethylaminomethyl-2'-O-methyluridine(34) in tRNA(Leu) + S-adenosyl-L-homocysteine + H(+)
- TrmO, tRNA (Thr-GGU) A37 N6-methylase (COG1720; EC 2.1.1.-): CTCNB1_RS11455 (WP_012838286.1, 160 aa)
- Trm14, tRNA-G6 N2-methylase Trm14 (COG0116; EC 2.1.1.256): CTCNB1_RS23075 (WP_003068206.1, 432 aa)
  guanosine(6) in tRNA + S-adenosyl-L-methionine = N(2)-methylguanosine(6) in tRNA + S-adenosyl-L-homocysteine + H(+)
- TruA, tRNA-U38,U39,U40 pseudouridine synthase TruA (COG0101; EC 5.4.99.12): CTCNB1_RS05100 (WP_003064254.1, 276 aa)
  uridine(38/39/40) in tRNA = pseudouridine(38/39/40) in tRNA
- TruB, tRNA-U55 pseudouridine synthase TruB (COG0130; EC 5.4.99.25): CTCNB1_RS09275 (WP_012837915.1, 330 aa)
  uridine(55) in tRNA = pseudouridine(55) in tRNA
Not found in this genome: MiaE (COG4445), Bud32 (COG3642), Pcc1 (COG2892), Trm11 (COG1041), CCA1 (COG1746), Cgi121 (COG1617), Gcd14 (COG2519), Pus10 (COG1258), SEN2 (COG1676), Tan1 (COG1818), Thg1 (COG4021), TiaS (COG1571), TmcA (COG1444), TmcAL (COG1323), Trl1 (COG5324), Trm5 (COG2520), TrmFO (COG1206), Dcm (COG0270), CmoB (COG0500), TrmK (COG2384), TrmN6 (COG4123), TrmR (COG4122), TrmY (COG1901), Trm1 (COG1867), Trm10 (COG2419), TruD (COG0585), Tyw1 (COG0731), Tyw3 (COG1590),  (COG2117)
